Organism: Caballeronia humi. Proteins placed by automatic annotation (unreviewed entries).

Member: phenylacetate--CoA ligase (EC 6.2.1.30). Genes: AWB65_05304 (A0A158IT80), AWB65_06699 (A0A158JHP4)
  2-phenylacetate + ATP + CoA = phenylacetyl-CoA + AMP + diphosphate [RHEA:20956]

Pathway: phenylacetate degradation (aromatic compound metabolism) in Caballeronia humi.
